Organism: Lotus japonicus
Source: MapMan bin assignment (PLAZA 5.0)

Membrane-associated (2):
Lj3g0018881, Lj4g0001192

Subgroup 2 (1):
Lj6g0027190

MapMan bin: Nucleotide metabolism > purines > GMP biosynthesis > AMP deaminase activities
Identifier: 6.1.2.1
Parent bin: Nucleotide metabolism > purines > GMP biosynthesis
Child terms with annotated genes: Nucleotide metabolism > purines > GMP biosynthesis > AMP deaminase activities > membrane-associated AMP deaminase (FAC1) (2); Nucleotide metabolism > purines > GMP biosynthesis > AMP deaminase activities > N6-methylated-AMP deaminase (MAPDA/ADAL) (1)
